Cellular respiration > oxidative phosphorylation > NADH dehydrogenase complex > non-core modules > beta subcomplex > component NDUFB11
Setaria viridis, MapMan bin assignment (PLAZA 5.0)

Identifier: 2.4.1.4.2.9
Parent bin: Cellular respiration > oxidative phosphorylation > NADH dehydrogenase complex > non-core modules > beta subcomplex

Genes assigned to this bin (2):
- LOC117841967 (uncharacterized LOC117841967)
- LOC117859745 (uncharacterized LOC117859745)
